Peptidyl-diphthamide biosynthesis in Stercorarius parasiticus

Class: Protein modification. Proteins placed by automatic annotation (unreviewed entries).

Member: diphthine--ammonia ligase (EC 6.3.1.14). Genes: Dph6 (STEPAR_R05990, A0A7K9F093)
  diphthine-[translation elongation factor 2] + NH4(+) + ATP = diphthamide-[translation elongation factor 2] + AMP + diphosphate + H(+) [RHEA:19753]
Member: 2-(3-amino-3-carboxypropyl)histidine synthase (EC 2.5.1.108). Genes: Dph1 (STEPAR_R02417, A0A7K9F0G0)
  L-histidyl-[translation elongation factor 2] + S-adenosyl-L-methionine = 2-[(3S)-amino-3-carboxypropyl]-L-histidyl-[translation elongation factor 2] + S-methyl-5'-thioadenosine + H(+) [RHEA:36783]
Member: diphthine methyl ester synthase (EC 2.1.1.314). Genes: Dph5 (STEPAR_R09405, A0A7K9F2D8)
  2-[(3S)-amino-3-carboxypropyl]-L-histidyl-[translation elongation factor 2] + 4 S-adenosyl-L-methionine = diphthine methyl ester-[translation elongation factor 2] + 4 S-adenosyl-L-homocysteine + 3 H(+) [RHEA:42652]
Other members. Genes: Dph2 (STEPAR_R08253, A0A7K9F7Z4)
